One subsystem of KBase model GCF_000015105.1, a genome-scale metabolic model of Candidatus Ruthia magnifica str. Cm (Calyptogena magnifica): 16 reactions and 16 genes.
The model file names no subsystems; reactions are grouped by the subsystem or pathway that their identifiers have in BiGG, VMH, KEGG or MetaCyc, so a group may be only a fragment of its pathway.

- ATP + L-Aspartate <=> ADP + 4-Phospho-L-aspartate in the cytosol. ATP:L-aspartate 4-phosphotransferase (EC 2.7.2.4), encoded by RMAG_RS02925. KEGG R00480.
- NADPH + H+ + 4-Phospho-L-aspartate => NADP + Phosphate + L-Aspartate4-semialdehyde in the cytosol. L-Aspartate-4-semialdehyde:NADP+ oxidoreductase (phosphorylating) (EC 1.2.1.11), encoded by RMAG_RS04725. KEGG R02291.
- NAD + L-Homoserine <=> NADH + H+ + L-Aspartate4-semialdehyde in the cytosol. L-Homoserine:NAD+ oxidoreductase (EC 1.1.1.3), encoded by RMAG_RS03800. KEGG R01773.
- NADP + L-Homoserine <=> NADPH + H+ + L-Aspartate4-semialdehyde in the cytosol. L-Homoserine:NADP+ oxidoreductase (EC 1.1.1.3), encoded by RMAG_RS03800. KEGG R01775.
- H2O + O2 + Glycine => NH3 + H2O2 + Glyoxalate in the cytosol. glycine:oxygen oxidoreductase (deaminating) (EC 1.4.3.19, 1.4.3.2, 1.4.3.3), encoded by RMAG_RS03240. KEGG R00366.
- H2O + phosphoserine => Phosphate + L-Serine in the cytosol. O-phospho-L-serine phosphohydrolase (EC 3.1.3.3), encoded by RMAG_RS01405 and RMAG_RS01150. KEGG R00582.
- H2O + Glycine + 5-10-Methylenetetrahydrofolate <=> L-Serine + Tetrahydrofolate in the cytosol. 5,10-Methylenetetrahydrofolate:glycine hydroxymethyltransferase (EC 2.1.2.1), encoded by RMAG_RS03155. KEGG R00945.
- Pyruvate + L-Serine <=> L-Alanine + Hydroxypyruvate in the cytosol. L-Serine:pyruvate aminotransferase (EC 2.6.1.51), encoded by RMAG_RS01595. KEGG R00585.
- L-Serine + Indoleglycerol phosphate => H2O + L-Tryptophan + Glyceraldehyde3-phosphate in the cytosol. L-serine hydro-lyase [adding 1-C-(indol-3-yl)glycerol 3-phosphate; L-tryptophan and glyceraldehyde-3-phosphate-forming] (EC 4.2.1.20), encoded by RMAG_RS05125 and RMAG_RS05155. KEGG R02722.
- Tetrahydrofolate + S-Aminomethyldihydrolipoylprotein => NH3 + 5-10-Methylenetetrahydrofolate + Dihydrolipolprotein in the cytosol. S-aminomethyldihydrolipoylprotein:(6S)-tetrahydrofolate aminomethyltransferase (ammonia-forming) (EC 2.1.2.10), encoded by RMAG_RS04585 and RMAG_RS04580. KEGG R04125.
- NAD + Dihydrolipolprotein <=> NADH + H+ + Lipoylprotein in the cytosol. dihydrolipoylprotein:NAD+ oxidoreductase (EC 1.8.1.4), encoded by (RMAG_RS04070 and RMAG_RS04580) or RMAG_RS04580. KEGG R03815.
- Glycine + H+ + Lipoylprotein => CO2 + S-Aminomethyldihydrolipoylprotein in the cytosol. glycine:lipoylprotein oxidoreductase (decarboxylating and acceptor-aminomethylating) (EC 1.4.4.2), encoded by RMAG_RS04070. KEGG R03425.
- NAD + 3-Phosphoglycerate <=> NADH + H+ + 3-Phosphonooxypyruvate in the cytosol. 3-Phospho-D-glycerate:NAD+ 2-oxidoreductase (EC 1.1.1.95), encoded by RMAG_RS03135. KEGG R01513.
- 2-Oxoglutarate + phosphoserine <=> L-Glutamate + 3-Phosphonooxypyruvate in the cytosol. 3-Phosphoserine:2-oxoglutarate aminotransferase (EC 2.6.1.52), encoded by RMAG_RS03140. KEGG R04173.
- ATP + L-Homoserine => ADP + H+ + O-Phospho-L-homoserine in the cytosol. ATP:L-homoserine O-phosphotransferase (EC 2.7.1.39), no gene assigned. KEGG R01771.
- H2O + O-Phospho-L-homoserine => Phosphate + L-Threonine in the cytosol. O-phospho-L-homoserine phosphate-lyase (adding water;L-threonine-forming) (EC 4.2.3.1, 4.2.99.2), encoded by RMAG_RS03805. KEGG R01466.

Genes: RMAG_RS04070, RMAG_RS04580, RMAG_RS02925, RMAG_RS03155, RMAG_RS03240, RMAG_RS03800, RMAG_RS04725, RMAG_RS01595, RMAG_RS01405, RMAG_RS01150, RMAG_RS03805, RMAG_RS03135, RMAG_RS04585, RMAG_RS05125, RMAG_RS05155, RMAG_RS03140

Subsystem: Glycine, serine and threonine metabolism